A KEGG organism pathway
Organism: Cotesia glomerata (Eukaryotes > Animals > Insects > Hymenoptera)
The steps and any description are KEGG's general ones. This genome's genes are matched to them by orthology.
Only part of this genome's gene assignments is listed here.

Genes:
  RpI12 (123273276): DNA-directed RNA polymerase I subunit RPA12 [K03000]
  123265128: DNA-directed RNA polymerase I subunit RPA49 [K03005]
  RpII215 (123274439): DNA-directed RNA polymerase II subunit RPB1 [K03006; EC 2.7.7.6]
  Rpb10 (123268170): DNA-directed RNA polymerases I, II, and III subunit RPABC5 [K03007]
  Rpb11 (123265588): DNA-directed RNA polymerase II subunit RPB11 [K03008]
  Rpb12 (123260823): DNA-directed RNA polymerases I, II, and III subunit RPABC4 [K03009]
  RpII140 (123271309): DNA-directed RNA polymerase II subunit RPB2 [K03010; EC 2.7.7.6]
  RpII33 (123265213): DNA-directed RNA polymerase II subunit RPB3 [K03011]
  Rpb5 (123260859): DNA-directed RNA polymerases I, II, and III subunit RPABC1 [K03013]
  RpII18 (123268447): DNA-directed RNA polymerases I, II, and III subunit RPABC2 [K03014]
  Rpb7 (123272682): DNA-directed RNA polymerase II subunit RPB7 [K03015]
  RpII15 (123260415): DNA-directed RNA polymerase II subunit RPB9 [K03017]
  123267678: DNA-directed RNA polymerase III subunit RPC1 [K03018; EC 2.7.7.6]
  Polr3K (123263478): DNA-directed RNA polymerase III subunit RPC11 [K03019]
  l(2)37Cg (123271992): DNA-directed RNA polymerases I and III subunit RPAC2 [K03020]
  RpIII128 (123271174): DNA-directed RNA polymerase III subunit RPC2 [K03021; EC 2.7.7.6]
  Polr3H (123261213): DNA-directed RNA polymerase III subunit RPC8 [K03022]
  Polr3C (123260401): DNA-directed RNA polymerase III subunit RPC3 [K03023]
  Polr3G (123269566): DNA-directed RNA polymerase III subunit RPC7 [K03024]
  Polr3F (123274600): DNA-directed RNA polymerase III subunit RPC6 [K03025]
  RpIIIC53 (123274960): DNA-directed RNA polymerase III subunit RPC4 [K03026]
  Polr1C (123264839): DNA-directed RNA polymerases I and III subunit RPAC1 [K03027]
  Polr3E (123259346): DNA-directed RNA polymerase III subunit RPC5 [K14721]
  crcp (123265726): DNA-directed RNA polymerase III subunit RPC9 [K25304]

This pathway is RNA polymerase - Cotesia glomerata.
KEGG pathway cglo03020
Class: Genetic Information Processing > Transcription
